Organism: Sphingobium vermicomposti. Proteins placed by automatic annotation (unreviewed entries).

Member: UDP-N-acetylglucosamine diphosphorylase (EC 2.7.7.23); glucosamine-1-phosphate N-acetyltransferase (EC 2.3.1.157). Genes: glmU (FHS54_001057, A0A846M639)
  N-acetyl-alpha-D-glucosamine 1-phosphate + UTP + H(+) = UDP-N-acetyl-alpha-D-glucosamine + diphosphate [RHEA:13509]
  alpha-D-glucosamine 1-phosphate + acetyl-CoA = N-acetyl-alpha-D-glucosamine 1-phosphate + CoA + H(+) [RHEA:13725]

Pathway: LPS lipid A biosynthesis (bacterial outer membrane biogenesis) in Sphingobium vermicomposti.
